3-dehydroquinate biosynthesis I

Organism: Zea mays CML333
Source: MaizeGDB_E2P2_CML333 E2P2 pathway table (computationally predicted pathway/genome database)

Identifier: PWY-6164
Pathway class: 3-Dehydroquinate Biosynthesis
Linked pathways: D-erythrose 4-phosphate -> pentose phosphate pathway (non-oxidative branch); 3-dehydroquinate -> chorismate biosynthesis from 3-dehydroquinate; phosphoenolpyruvate -> Glycolysis
Evidence in the reference record: experimental

Summary (from the reference record of this pathway):
Chorismate is an intermediate in the synthesis of three amino acids: L-phenylalanine, L-tyrosine and L-tryptophan. In addition it is a precursor of folic acid, ubiquinone, menaquinone, and enterochelin [PMID 4200844]. Chorismate is synthesized from 3-dehydroquinate, which can be synthesized in different pathways in different organisms. In this pathway, which describes 3-dehydroquinate biosynthesis in bacteria, it is synthesized from the common central metabolism intermediate D-erythrose 4-phosphate in two steps. The pathway describes the first part of the shikimate pathway (see chorismate biosynthesis I), and is found in prokaryotes (mostly bacteria) and several eukaryotes, including ascomycete fungi, apicomplexans, plants and algae [PMID 16963634]. In Escherichia coli, the first reaction in the pathway is catalyzed by three separate enzymes, each of which is subject to feedback inhibition by one of the three amino acids that are synthesized from chorismate - L-phenylalanine, L-tyrosine and L-tryptophan. The enzyme subject to regulation by tryptophan (encoded by aroH) cannot be inhibited more than 60 percent, ensuring that sufficient enzymatic activity is present to permit synthesis of the other four metabolites synthesized from chorismate even in the presence of all three amino acids.

Steps:
1. phosphoenolpyruvate + D-erythrose 4-phosphate + H2O => 3-deoxy-D-arabino-heptulosonate 7-phosphate + phosphate (EC 2.5.1.54; DAHPSYN-RXN)
   enzyme: 3-deoxy-7-phosphoheptulonate synthase, encoded by Zm00026ab018790, Zm00026ab032290, Zm00026ab093660, Zm00026ab109350, Zm00026ab126280, Zm00026ab165570, Zm00026ab201020, Zm00026ab220460, Zm00026ab220470, Zm00026ab287060, Zm00026ab331190, Zm00026ab355430
2. 3-deoxy-D-arabino-heptulosonate 7-phosphate => 3-dehydroquinate + phosphate (EC 4.2.3.4; 3-DEHYDROQUINATE-SYNTHASE-RXN)
   enzyme: 3-dehydroquinate synthase, encoded by Zm00026ab103790, Zm00026ab103800, Zm00026ab335330

Genes (15): Zm00026ab018790, Zm00026ab032290, Zm00026ab093660, Zm00026ab109350, Zm00026ab126280, Zm00026ab165570, Zm00026ab201020, Zm00026ab220460, Zm00026ab220470, Zm00026ab287060, Zm00026ab331190, Zm00026ab355430, Zm00026ab103790, Zm00026ab103800, Zm00026ab335330
